RNA processing > messenger ribonucleoparticle (mRNP) export > mRNP remodeling > LOS4 helicase-regulatory factor (GLE1)
Cardamine hirsuta, MapMan bin assignment (PLAZA 5.0)

Identifier: 16.10.3.2
Parent bin: RNA processing > messenger ribonucleoparticle (mRNP) export > mRNP remodeling

Genes assigned to this bin (1):
- CARHR013490
